A KEGG organism pathway
Organism: Falco peregrinus (peregrine falcon) (Eukaryotes > Animals > Birds > Falconiformes)
Derived from the reference map by orthology, which does not show that the pathway is active here.

Reaction sequence 1
1. Palmitoyl-CoA => trans-Hexadec-2-enoyl-CoA. Palmitoyl-CoA + FAD <=> trans-Hexadec-2-enoyl-CoA + FADH2 (R01279, EC 1.3.3.6, 1.3.8.7, 1.3.8.8). Catalysed by acyl-CoA oxidase: ACOX3 (101911195), ACOX1 (101922049); acyl-CoA dehydrogenase: 101912214, ACADM (101919277); long-chain-acyl-CoA dehydrogenase: ACADL (101924862).
2. trans-Hexadec-2-enoyl-CoA <=> (S)-3-Hydroxyhexadecanoyl-CoA. (S)-3-Hydroxyhexadecanoyl-CoA <=> trans-Hexadec-2-enoyl-CoA + H2O (R04738, EC 4.2.1.17). Catalysed by enoyl-CoA hydratase: ECHS1 (101911475); enoyl-CoA hydratase / 3-hydroxyacyl-CoA dehydrogenase / 3,2-trans-enoyl-CoA isomerase: EHHADH (101918474); enoyl-CoA hydratase / long-chain 3-hydroxyacyl-CoA dehydrogenase: HADHA (101918262).
3. (S)-3-Hydroxyhexadecanoyl-CoA <=> 3-Oxopalmitoyl-CoA. (S)-3-Hydroxyhexadecanoyl-CoA + NAD+ <=> 3-Oxopalmitoyl-CoA + NADH + H+ (R04737, EC 1.1.1.211, 1.1.1.35). Catalysed by 3-hydroxyacyl-CoA dehydrogenase: HADH (101918111); enoyl-CoA hydratase / 3-hydroxyacyl-CoA dehydrogenase / 3,2-trans-enoyl-CoA isomerase: EHHADH; enoyl-CoA hydratase / long-chain 3-hydroxyacyl-CoA dehydrogenase: HADHA.
4. 3-Oxopalmitoyl-CoA <=> Tetradecanoyl-CoA + Acetyl-CoA. Tetradecanoyl-CoA + Acetyl-CoA <=> CoA + 3-Oxopalmitoyl-CoA (R03991, EC 2.3.1.16). Catalysed by acetyl-CoA acyltransferase 2: ACAA2 (101917832); acetyl-CoA acyltransferase: HADHB (101914495); acetyl-CoA acyltransferase 1: ACAA1 (101923424).
5. Tetradecanoyl-CoA => trans-Tetradec-2-enoyl-CoA. Tetradecanoyl-CoA + FAD <=> trans-Tetradec-2-enoyl-CoA + FADH2 (R03990, EC 1.3.3.6, 1.3.8.7, 1.3.8.8). Catalysed by acyl-CoA oxidase: ACOX3, ACOX1; acyl-CoA dehydrogenase: 101912214, ACADM; long-chain-acyl-CoA dehydrogenase: ACADL.
6. trans-Tetradec-2-enoyl-CoA <=> (S)-3-Hydroxytetradecanoyl-CoA. (S)-3-Hydroxytetradecanoyl-CoA <=> trans-Tetradec-2-enoyl-CoA + H2O (R04740, EC 4.2.1.17). Catalysed by enoyl-CoA hydratase: ECHS1; enoyl-CoA hydratase / 3-hydroxyacyl-CoA dehydrogenase / 3,2-trans-enoyl-CoA isomerase: EHHADH; enoyl-CoA hydratase / long-chain 3-hydroxyacyl-CoA dehydrogenase: HADHA.
7. (S)-3-Hydroxytetradecanoyl-CoA <=> 3-Oxotetradecanoyl-CoA. (S)-3-Hydroxytetradecanoyl-CoA + NAD+ <=> 3-Oxotetradecanoyl-CoA + NADH (R04739, EC 1.1.1.211, 1.1.1.35). Catalysed by 3-hydroxyacyl-CoA dehydrogenase: HADH; enoyl-CoA hydratase / 3-hydroxyacyl-CoA dehydrogenase / 3,2-trans-enoyl-CoA isomerase: EHHADH; enoyl-CoA hydratase / long-chain 3-hydroxyacyl-CoA dehydrogenase: HADHA.
8. 3-Oxotetradecanoyl-CoA <=> Lauroyl-CoA + Acetyl-CoA. Lauroyl-CoA + Acetyl-CoA <=> CoA + 3-Oxotetradecanoyl-CoA (R03858, EC 2.3.1.16). Catalysed by acetyl-CoA acyltransferase 2: ACAA2; acetyl-CoA acyltransferase: HADHB; acetyl-CoA acyltransferase 1: ACAA1.
9. Lauroyl-CoA => 2-trans-Dodecenoyl-CoA. Lauroyl-CoA + FAD <=> 2-trans-Dodecenoyl-CoA + FADH2 (R03857, EC 1.3.3.6, 1.3.8.7, 1.3.8.8). Catalysed by acyl-CoA oxidase: ACOX3, ACOX1; acyl-CoA dehydrogenase: 101912214, ACADM; long-chain-acyl-CoA dehydrogenase: ACADL.
10. 2-trans-Dodecenoyl-CoA <=> (S)-3-Hydroxydodecanoyl-CoA. (S)-3-Hydroxydodecanoyl-CoA <=> 2-trans-Dodecenoyl-CoA + H2O (R04170, EC 4.2.1.17). Catalysed by enoyl-CoA hydratase: ECHS1; enoyl-CoA hydratase / 3-hydroxyacyl-CoA dehydrogenase / 3,2-trans-enoyl-CoA isomerase: EHHADH; enoyl-CoA hydratase / long-chain 3-hydroxyacyl-CoA dehydrogenase: HADHA.
11. (S)-3-Hydroxydodecanoyl-CoA <=> 3-Oxododecanoyl-CoA. (S)-3-Hydroxydodecanoyl-CoA + NAD+ <=> 3-Oxododecanoyl-CoA + NADH + H+ (R04741, EC 1.1.1.211, 1.1.1.35). Catalysed by 3-hydroxyacyl-CoA dehydrogenase: HADH; enoyl-CoA hydratase / 3-hydroxyacyl-CoA dehydrogenase / 3,2-trans-enoyl-CoA isomerase: EHHADH; enoyl-CoA hydratase / long-chain 3-hydroxyacyl-CoA dehydrogenase: HADHA.
12. 3-Oxododecanoyl-CoA <=> Decanoyl-CoA + Acetyl-CoA. Decanoyl-CoA + Acetyl-CoA <=> CoA + 3-Oxododecanoyl-CoA (R04742, EC 2.3.1.16). Catalysed by acetyl-CoA acyltransferase 2: ACAA2; acetyl-CoA acyltransferase: HADHB; acetyl-CoA acyltransferase 1: ACAA1.
13. Decanoyl-CoA => trans-Dec-2-enoyl-CoA. Decanoyl-CoA + FAD <=> trans-Dec-2-enoyl-CoA + FADH2 (R04754, EC 1.3.3.6, 1.3.8.7, 1.3.8.8). Catalysed by acyl-CoA oxidase: ACOX3, ACOX1; acyl-CoA dehydrogenase: 101912214, ACADM; long-chain-acyl-CoA dehydrogenase: ACADL.
14. trans-Dec-2-enoyl-CoA <=> (S)-Hydroxydecanoyl-CoA. (S)-Hydroxydecanoyl-CoA <=> trans-Dec-2-enoyl-CoA + H2O (R04744, EC 4.2.1.17). Catalysed by enoyl-CoA hydratase: ECHS1; enoyl-CoA hydratase / 3-hydroxyacyl-CoA dehydrogenase / 3,2-trans-enoyl-CoA isomerase: EHHADH; enoyl-CoA hydratase / long-chain 3-hydroxyacyl-CoA dehydrogenase: HADHA.
15. (S)-Hydroxydecanoyl-CoA <=> 3-Oxodecanoyl-CoA. (S)-Hydroxydecanoyl-CoA + NAD+ <=> 3-Oxodecanoyl-CoA + NADH + H+ (R04743, EC 1.1.1.211, 1.1.1.35). Catalysed by 3-hydroxyacyl-CoA dehydrogenase: HADH; enoyl-CoA hydratase / 3-hydroxyacyl-CoA dehydrogenase / 3,2-trans-enoyl-CoA isomerase: EHHADH; enoyl-CoA hydratase / long-chain 3-hydroxyacyl-CoA dehydrogenase: HADHA.
16. 3-Oxodecanoyl-CoA <=> Octanoyl-CoA + Acetyl-CoA. Octanoyl-CoA + Acetyl-CoA <=> CoA + 3-Oxodecanoyl-CoA (R03778, EC 2.3.1.16). Catalysed by acetyl-CoA acyltransferase 2: ACAA2; acetyl-CoA acyltransferase: HADHB; acetyl-CoA acyltransferase 1: ACAA1.
17. Octanoyl-CoA => trans-Oct-2-enoyl-CoA. Octanoyl-CoA + FAD <=> trans-Oct-2-enoyl-CoA + FADH2 (R03777, EC 1.3.3.6, 1.3.8.7, 1.3.8.8). Catalysed by acyl-CoA oxidase: ACOX3, ACOX1; acyl-CoA dehydrogenase: 101912214, ACADM; long-chain-acyl-CoA dehydrogenase: ACADL.
18. trans-Oct-2-enoyl-CoA <=> (S)-3-Hydroxyoctanoyl-CoA. (S)-3-Hydroxyoctanoyl-CoA <=> trans-Oct-2-enoyl-CoA + H2O (R04746, EC 4.2.1.17). Catalysed by enoyl-CoA hydratase: ECHS1; enoyl-CoA hydratase / 3-hydroxyacyl-CoA dehydrogenase / 3,2-trans-enoyl-CoA isomerase: EHHADH; enoyl-CoA hydratase / long-chain 3-hydroxyacyl-CoA dehydrogenase: HADHA.
19. (S)-3-Hydroxyoctanoyl-CoA <=> 3-Oxooctanoyl-CoA. (S)-3-Hydroxyoctanoyl-CoA + NAD+ <=> 3-Oxooctanoyl-CoA + NADH + H+ (R04745, EC 1.1.1.211, 1.1.1.35). Catalysed by 3-hydroxyacyl-CoA dehydrogenase: HADH; enoyl-CoA hydratase / 3-hydroxyacyl-CoA dehydrogenase / 3,2-trans-enoyl-CoA isomerase: EHHADH; enoyl-CoA hydratase / long-chain 3-hydroxyacyl-CoA dehydrogenase: HADHA.
20. 3-Oxooctanoyl-CoA <=> Hexanoyl-CoA + Acetyl-CoA. Hexanoyl-CoA + Acetyl-CoA <=> CoA + 3-Oxooctanoyl-CoA (R04747, EC 2.3.1.16). Catalysed by acetyl-CoA acyltransferase 2: ACAA2; acetyl-CoA acyltransferase: HADHB; acetyl-CoA acyltransferase 1: ACAA1.
21. Hexanoyl-CoA => trans-Hex-2-enoyl-CoA. Hexanoyl-CoA + FAD <=> trans-Hex-2-enoyl-CoA + FADH2 (R04751, EC 1.3.3.6, 1.3.8.1, 1.3.8.5, 1.3.8.7, 1.3.8.8). Catalysed by acyl-CoA oxidase: ACOX3, ACOX1; butyryl-CoA dehydrogenase: ACADS (101913588); acyl-CoA dehydrogenase: 101912214, ACADM; long-chain-acyl-CoA dehydrogenase: ACADL; short-chain 2-methylacyl-CoA dehydrogenase: ACADSB (101917969).
22. trans-Hex-2-enoyl-CoA <=> (S)-Hydroxyhexanoyl-CoA. (S)-Hydroxyhexanoyl-CoA <=> trans-Hex-2-enoyl-CoA + H2O (R04749, EC 4.2.1.17). Catalysed by enoyl-CoA hydratase: ECHS1; enoyl-CoA hydratase / 3-hydroxyacyl-CoA dehydrogenase / 3,2-trans-enoyl-CoA isomerase: EHHADH; enoyl-CoA hydratase / long-chain 3-hydroxyacyl-CoA dehydrogenase: HADHA.
23. (S)-Hydroxyhexanoyl-CoA <=> 3-Oxohexanoyl-CoA. (S)-Hydroxyhexanoyl-CoA + NAD+ <=> 3-Oxohexanoyl-CoA + NADH + H+ (R04748, EC 1.1.1.211, 1.1.1.35). Catalysed by 3-hydroxyacyl-CoA dehydrogenase: HADH; enoyl-CoA hydratase / 3-hydroxyacyl-CoA dehydrogenase / 3,2-trans-enoyl-CoA isomerase: EHHADH; enoyl-CoA hydratase / long-chain 3-hydroxyacyl-CoA dehydrogenase: HADHA.
24. 3-Oxohexanoyl-CoA <=> Butanoyl-CoA + Acetyl-CoA. Acetyl-CoA + Butanoyl-CoA <=> CoA + 3-Oxohexanoyl-CoA (R01177, EC 2.3.1.16, 2.3.1.9). Catalysed by acetyl-CoA C-acetyltransferase: ACAT2 (101921712), ACAT1 (101924867); acetyl-CoA acyltransferase 2: ACAA2; acetyl-CoA acyltransferase: HADHB; acetyl-CoA acyltransferase 1: ACAA1.
25. Butanoyl-CoA => Crotonoyl-CoA. Butanoyl-CoA + FAD <=> FADH2 + Crotonoyl-CoA (R01175, EC 1.3.3.6, 1.3.8.1, 1.3.8.7). Catalysed by acyl-CoA oxidase: ACOX3, ACOX1; butyryl-CoA dehydrogenase: ACADS; acyl-CoA dehydrogenase: 101912214, ACADM; short-chain 2-methylacyl-CoA dehydrogenase: ACADSB.
26. Crotonoyl-CoA <=> (S)-3-Hydroxybutanoyl-CoA. (S)-3-Hydroxybutanoyl-CoA <=> Crotonoyl-CoA + H2O (R03026, EC 4.2.1.17). Catalysed by enoyl-CoA hydratase: ECHS1; enoyl-CoA hydratase / 3-hydroxyacyl-CoA dehydrogenase / 3,2-trans-enoyl-CoA isomerase: EHHADH; enoyl-CoA hydratase / long-chain 3-hydroxyacyl-CoA dehydrogenase: HADHA.
27. (S)-3-Hydroxybutanoyl-CoA <=> Acetoacetyl-CoA. (S)-3-Hydroxybutanoyl-CoA + NAD+ <=> Acetoacetyl-CoA + NADH + H+ (R01975, EC 1.1.1.35). Catalysed by 3-hydroxyacyl-CoA dehydrogenase: HADH; enoyl-CoA hydratase / 3-hydroxyacyl-CoA dehydrogenase / 3,2-trans-enoyl-CoA isomerase: EHHADH.
28. Acetoacetyl-CoA <=> Acetyl-CoA. 2 Acetyl-CoA <=> CoA + Acetoacetyl-CoA (R00238, EC 2.3.1.16, 2.3.1.9). Catalysed by acetyl-CoA C-acetyltransferase: ACAT2, ACAT1; acetyl-CoA acyltransferase 2: ACAA2; acetyl-CoA acyltransferase: HADHB; acetyl-CoA acyltransferase 1: ACAA1.

Further reactions
- Hexadecanoic acid <=> Palmitoyl-CoA. ATP + Hexadecanoic acid + CoA <=> AMP + Palmitoyl-CoA + Diphosphate (R01280, EC 6.2.1.3). Catalysed by long-chain-fatty-acid---CoA ligase: ACSL6 (101912585), ACSL5 (101912633), ACSL1 (101913870), ACSL4 (101914929), ACSL3 (101922059); long-chain-fatty-acid---CoA ligase: ACSBG1 (101911412), ACSBG2 (101923427).
- L-Palmitoylcarnitine => Palmitoyl-CoA. Palmitoyl-CoA + L-Carnitine <=> CoA + L-Palmitoylcarnitine (R01923, EC 2.3.1.21). Catalysed by carnitine O-palmitoyltransferase 1, liver isoform: CPT1A (101915684); carnitine O-palmitoyltransferase 2: CPT2 (101916680); carnitine O-palmitoyltransferase 1, muscle isoform: CPT1B (101916323).
- Glutaryl-CoA => Crotonoyl-CoA. Glutaryl-CoA + FAD <=> FADH2 + Crotonoyl-CoA + CO2 (R02487, EC 1.3.8.6). Catalysed by glutaryl-CoA dehydrogenase: GCDH (106112397).
- cis,cis-3,6-Dodecadienoyl-CoA <=> trans,cis-Lauro-2,6-dienoyl-CoA (R04756, EC 5.3.3.8). Catalysed by enoyl-CoA hydratase / 3-hydroxyacyl-CoA dehydrogenase / 3,2-trans-enoyl-CoA isomerase: EHHADH; Delta3-Delta2-enoyl-CoA isomerase: ECI1 (101921813); Delta3-Delta2-enoyl-CoA isomerase: ECI2 (101912396).
- Primary alcohol <=> Aldehyde. Primary alcohol + NAD+ <=> Aldehyde + NADH + H+ (R00623, EC 1.1.1.1). Catalysed by S-(hydroxymethyl)glutathione dehydrogenase / alcohol dehydrogenase: ADH5 (101920409); alcohol dehydrogenase 1/7: 101914499.
- Aldehyde <=> Fatty acid. Aldehyde + NAD+ + H2O <=> Fatty acid + NADH + H+ (R00631, EC 1.2.1.3). Catalysed by aldehyde dehydrogenase (NAD+): ALDH2 (101923880); aldehyde dehydrogenase family 9 member A1: ALDH9A1 (101920083); aldehyde dehydrogenase family 7 member A1: ALDH7A1 (101917601).
- Fatty acid => omega-Hydroxy fatty acid. Fatty acid + Oxygen + [Reduced NADPH---hemoprotein reductase] <=> omega-Hydroxy fatty acid + [Oxidized NADPH---hemoprotein reductase] + H2O (R01348, EC 1.14.14.80). Catalysed by long-chain fatty acid omega-monooxygenase: 101918289.

This pathway is Fatty acid degradation - Falco peregrinus (peregrine falcon).
KEGG pathway fpg00071
Class: Metabolism > Lipid metabolism

Modules complete in this genome
- beta-Oxidation, acyl-CoA synthesis (M00086)
- beta-Oxidation (M00087)
